Organism: Desulfosporosinus fructosivorans. Proteins placed by automatic annotation (unreviewed entries).

Member: phosphate propanoyltransferase (EC 2.3.1.222). Genes: pduL (E4K67_03645, A0A4Z0RA26), pduL (E4K67_04860, A0A4Z0RAC6), pduL (E4K67_00305, A0A4Z0RBX7)
  propanoyl-CoA + phosphate = propanoyl phosphate + CoA [RHEA:28046]

Pathway: 1,2-propanediol degradation (polyol metabolism) in Desulfosporosinus fructosivorans.
